Organism: Brachypodium distachyon
Source: MapMan bin assignment (PLAZA 5.0)

Genes assigned to this bin (11):
LOC100832589, LOC100830103, LOC100843507, LOC100834996, LOC100839642, LOC100821336, LOC100833323, LOC100839205, LOC100846624, LOC100833629, LOC100829302

MapMan bin: RNA biosynthesis > transcriptional regulation > Homeobox  transcription factor superfamily > transcription factor (KNOX)
Identifier: 15.5.3.4
Parent bin: RNA biosynthesis > transcriptional regulation > Homeobox  transcription factor superfamily
